Leptospira interrogans serovar Pomona LIPOM

Carbohydrate-active enzymes of this genome, by CAZy family (locus or protein name [GenBank protein]).
Taxonomy ID: 44276
Lineage: cellular organisms; Bacteria; Pseudomonadati; Spirochaetota; Leptospiria; Leptospirales; Leptospiraceae; Leptospira; Leptospira interrogans
Glycoside Hydrolases (GH) in 14 proteins; GlycosylTransferases (GT) in 49 proteins; Carbohydrate Esterases (CE) in 1 proteins; Carbohydrate-Binding Modules (CBM) in 5 proteins

GH3
  LIPOM_07055 [XMX66453.1]
GH5
  LIPOM_17815 [XMX68507.1]
GH13
  LIPOM_06035 [XMX66256.1]
GH18
  LIPOM_08510 [XMX66734.1]
  LIPOM_14590 [XMX67889.1]
GH23
  LIPOM_18110 [XMX68566.1]
  LIPOM_13545 [XMX67690.1]
GH25
  LIPOM_11850 [XMX67379.1]
GH31
  LIPOM_11620 [XMX67333.1]
GH36
  LIPOM_11510 [XMX67311.1]
GH42
  LIPOM_00145 [XMX65148.1]
GH102
  LIPOM_15265 [XMX68015.1]
GH171
  LIPOM_14540 [XMX67879.1]
  LIPOM_09310 [XMX66892.1]
GT2
  LIPOM_14145 [XMX67804.1]
  LIPOM_14215 [XMX67817.1]
  LIPOM_02165 [XMX65530.1]
  LIPOM_10475 [XMX67112.1]
  LIPOM_09035 [XMX66839.1]
  LIPOM_10450 [XMX67107.1]
  LIPOM_11715 [XMX67352.1]
  LIPOM_06515 [XMX66349.1]
  LIPOM_12060 [XMX67419.1]
  LIPOM_09465 [XMX66921.1]
  LIPOM_10440 [XMX67105.1]
  LIPOM_10445 [XMX67106.1]
  LIPOM_10480 [XMX67113.1]
  LIPOM_10490 [XMX67114.1]
  LIPOM_09545 [XMX66935.1]
GT4
  LIPOM_08075 [XMX66650.1]
  LIPOM_02790 [XMX65640.1]
  LIPOM_01005 [XMX65308.1]
  LIPOM_10535 [XMX67123.1]
  LIPOM_01000 [XMX65307.1]
  LIPOM_02945 [XMX65671.1]
  LIPOM_00995 [XMX65306.1]
  LIPOM_17665 [XMX68477.1]
  LIPOM_10555 [XMX67127.1]
  LIPOM_16385 [XMX68230.1]
  LIPOM_08665 [XMX66765.1]
GT9
  LIPOM_08660 [XMX66764.1]
  LIPOM_06595 [XMX66364.1]
GT19
  LIPOM_04605 [XMX65982.1]
GT26
  LIPOM_09485 [XMX66925.1]
GT28
  LIPOM_09215 [XMX66873.1]
GT30
  LIPOM_06095 [XMX66267.1]
GT51
  LIPOM_02570 [XMX65598.1]
  LIPOM_05130 [XMX66080.1]
  LIPOM_15380 [XMX68037.1]
  LIPOM_08595 [XMX66751.1]
  LIPOM_04290 [XMX65921.1]
  LIPOM_04390 [XMX65940.1]
GT89
  LIPOM_17160 [XMX68378.1]
  LIPOM_09525 [XMX66931.1]
GT119
  LIPOM_11005 [XMX67213.1]
  LIPOM_09220 [XMX66874.1]
GT121
  LIPOM_08670 [XMX66766.1]
  LIPOM_09040 [XMX66840.1]
GTnc
  LIPOM_10575 [XMX67131.1]
  LIPOM_17660 [XMX68476.1]
  LIPOM_10675 [XMX67151.1]
  LIPOM_10505 [XMX67117.1]
  LIPOM_10515 [XMX67119.1]
CE11
  LIPOM_08105 [XMX66656.1]
CBM50
  LIPOM_12180 [XMX67439.1]
  LIPOM_07800 [XMX66596.1]
  LIPOM_16190 [XMX68193.1]
CBM50+CBM50
  LIPOM_04380 [XMX65938.1]
CBMnc
  LIPOM_09840 [XMX66990.1]